LPS core biosynthesis in Fulvimonas soli

Class: Bacterial outer membrane biogenesis. Proteins placed by automatic annotation (unreviewed entries).

Member: lipid IVA 3-deoxy-D-manno-octulosonic acid transferase (EC 2.4.99.12). Genes: C7456_10740 (A0A316I0Z6)
  lipid IVA (E. coli) + CMP-3-deoxy-beta-D-manno-octulosonate = alpha-Kdo-(2->6)-lipid IVA (E. coli) + CMP + H(+) [RHEA:28066]
Member: 3-deoxy-D-manno-octulosonic acid kinase (EC 2.7.1.166). Genes: kdkA (C7456_109127, A0A316HYW4)
  an alpha-Kdo-(2->6)-lipid IVA + ATP = a 4-O-phospho-alpha-Kdo-(2->6)-lipid IVA + ADP + H(+) [RHEA:74271]
